Organism: Olea europaea
Source: MapMan bin assignment (PLAZA 5.0)

Genes assigned to this bin (2):
- Oeu024320.1
- Oeu055898.1

MapMan bin: Chromatin organisation > post-translational histone modification > histone acetylation > NuA4 histone acetyltransferase complex > module shared with NuA4/SWR1 complexes > component ARP4
Identifier: 12.3.1.1.5.1
Parent bin: Chromatin organisation > post-translational histone modification > histone acetylation > NuA4 histone acetyltransferase complex > module shared with NuA4/SWR1 complexes
